CDP-diacylglycerol biosynthesis in Brevibacterium yomogidense

Class: Phospholipid metabolism. Proteins placed by automatic annotation (unreviewed entries).

Sub-pathway: CDP-diacylglycerol from sn-glycerol 3-phosphate
Step 3 of 3: phosphatidate cytidylyltransferase (EC 2.7.7.41). Genes: FM105_11380 (A0A1X6XJW9)
  a 1,2-diacyl-sn-glycero-3-phosphate + CTP + H(+) = a CDP-1,2-diacyl-sn-glycerol + diphosphate [RHEA:16229]
